# Protein modification > phosphorylation > TKL protein kinase superfamily > protein kinase (LRR-XIV)

Organism: Musa acuminata
Source: MapMan bin assignment (PLAZA 5.0)

Genes assigned to this bin (4):
Ma07_g28440, Ma02_g19020, Ma08_g05060, Ma03_g27330

Identifier: 18.4.1.14
Parent bin: Protein modification > phosphorylation > TKL protein kinase superfamily
